Organism: Symmachiella dynata. Proteins placed by automatic annotation (unreviewed entries).

Sub-pathway: IMP from hypoxanthine
Step 1 of 1: hypoxanthine phosphoribosyltransferase (EC 2.4.2.8). Genes: hpt (Mal52_53530, A0A517ZWH5)
  GMP + diphosphate = guanine + 5-phospho-alpha-D-ribose 1-diphosphate [RHEA:25424]
  IMP + diphosphate = hypoxanthine + 5-phospho-alpha-D-ribose 1-diphosphate [RHEA:17973]

Pathway: IMP biosynthesis via salvage pathway (purine metabolism) in Symmachiella dynata.
